One subsystem of Gut microbiome atlas model msp_0669, a genome-scale metabolic model of unclassified Ruminococcaceae (metagenomic species pangenome msp_0669): 29 reactions.
The model file names no subsystems; reactions are grouped by the subsystem or pathway that their identifiers have in BiGG, VMH, KEGG or MetaCyc, so a group may be only a fragment of its pathway.

reaction | equation | compartment | EC | gene rule | PMID
5-Aminolevulinate hydro-lyase(adding 5-aminolevulinate and | 2 5-Aminolevulinate -> 2 H2O + H+ + Porphobilinogen | cytosol | 4.2.1.24 | - | -
Porphobilinogen ammonia-lyase (polymerizing) | H2O + 4 Porphobilinogen -> 4 NH3 + Hydroxymethylbilane | cytosol | 2.5.1.61, 4.3.1.8 | - | -
Hydroxymethylbilane hydro-lyase(cyclizing) | Hydroxymethylbilane <-> H2O + UroporphyrinogenIII | cytosol | 4.2.1.75 | - | -
S-Adenosyl-L-methionine:uroporphyrin-III C-methyltransferase | 2 S-Adenosyl-L-methionine + UroporphyrinogenIII <-> 2 S-Adenosyl-homocysteine + 2 H+ + Precorrin 2 | cytosol | 2.1.1.107 | - | -
S-adenosyl-L-methionine:precorrin-4 C11 methyltransferase | S-Adenosyl-L-methionine + Precorrin 4 <-> S-Adenosyl-homocysteine + H+ + Precorrin 5 | cytosol | 2.1.1.133 | - | -
cobalt-precorrin-4 methyltransferase | S-Adenosyl-L-methionine + Cobalt-precorrin 4 <-> S-Adenosyl-homocysteine + Cobalt-precorrin 5 | cytosol | 2.1.1.133 | - | -
Uroporphyrinogen-III carboxy-lyase | 4 H+ + UroporphyrinogenIII <-> 4 CO2 + CoproporphyrinogenIII | cytosol | 4.1.1.37 | - | -
coproporphyrinogen-III:S-adenosyl-L-methionine | 2 S-Adenosyl-L-methionine + CoproporphyrinogenIII <-> 2 CO2 + 2 L-Methionine + ProtoporphyrinogenIX + 2 5'-Deoxyadenosine | cytosol | 1.3.99.22 | - | -
(S)-4-Amino-5-oxopentanoate 4,5-aminomutase | 5-Aminolevulinate <-> L-Glutamate1-semialdehyde | cytosol | 5.4.3.8 | - | -
L-glutamate-semialdehyde: NADP+ | NADPH + H+ + L-Glutamyl-tRNA-Glu <-> NADP + L-Glutamate1-semialdehyde + tRNA-Glu | cytosol | 1.2.1.70 | - | -
L-Glutamate:tRNA(Glu) ligase (AMP-forming) | ATP + L-Glutamate + H+ + tRNA-Glu -> PPi + AMP + L-Glutamyl-tRNA-Glu | cytosol | 6.1.1.17, 6.1.1.24 | - | -
S-Adenosyl-L-methionine:uroporphyrin-III C-methyltransferase | 2 H+ + Siroheme -> Sirohydrochlorin + Fe2+ | cytosol | 4.99.1.4 | - | -
S-Adenosyl-L-methionine:uroporphyrin-III C-methyltransferase | NADH + H+ + Sirohydrochlorin -> NAD + Precorrin 2 | cytosol | 1.3.1.76, 2.1.1.107 | - | -
Protoporphyrin ferro-lyase | Protoporphyrin + Fe2+ -> Heme + 2 H+ | cytosol | 4.99.1.1 | - | -
Nicotinate-nucleotide:dimethylbenzimidazole | Nicotinate ribonucleotide + Dimethylbenzimidazole <-> H+ + Niacin + alpha-Ribazole 5'-phosphate | cytosol | 2.4.2.21 | - | -
alpha-ribazole 5-phosphate phosphatase | H2O + alpha-Ribazole 5'-phosphate -> Phosphate + H+ + alpha-Ribazole | cytosol | 3.1.3.73 | - | -
Adenosylcobalamin 5'-phosphate synthase | alpha-Ribazole + Adenosylcobinamide-GDP <-> GMP + Calomide | cytosol | 2.7.8.26 | - | -
cob(I)alamin adenosyltransferase | ATP + Cbl <-> Calomide + Triphosphate | cytosol | 2.5.1.17 | - | -
ATP:cob(I)yrinic acid-a,c-diamide Cobeta-adenosyltransferase | Triphosphate + Adenosyl cobyrinate diamide -> ATP + Cob(I)yrinate diamide | cytosol | 2.5.1.17 | - | -
ATP:cobinamide Cobeta-adenosyltransferase | Triphosphate + Adenosyl cobinamide -> ATP + Cobinamide | cytosol | 2.5.1.17 | - | -
Uroporphyrinogen I carboxy-lyase | 4 H+ + UroporphyrinogenI <-> 4 CO2 + CoproporphyrinogenI | cytosol | 4.1.1.37 | - | -
precorrin-6Y:NADP+ oxidoreductase | NADP + Precorrin 6B <-> NADPH + H+ + Precorrin 6A | cytosol | 1.3.1.54 | - | -
adenosylcobyric acid synthase (glutamine-hydrolysing) | 4 H2O + 4 ATP + 4 L-Glutamine + Adenosyl cobyrinate diamide <-> 4 ADP + 4 Phosphate + 4 L-Glutamate + 4 H+ + Adenosylcobyric acid | cytosol | 6.3.5.10 | - | -
adenosylcobyric acid:(R)-1-aminopropan-2-yl phosphate ligase | ATP + (R)-1-Aminopropan-2-yl phosphate + Adenosylcobyric acid <-> ADP + Phosphate + 2 H+ + Adenosyl cobinamide phosphate | cytosol | 6.3.1.10 | - | -
Adenosyl cobinamide kinase | ADP + H+ + Adenosyl cobinamide phosphate -> ATP + Adenosyl cobinamide | cytosol | 2.7.1.156 | - | -
adenosylcobyric acid:(R)-1-aminopropan-2-ol ligase (ADP-forming) | ADP + Phosphate + H+ + Adenosyl cobinamide -> ATP + 1-Aminopropan-2-ol + Adenosylcobyric acid | cytosol | 6.3.1.10 | - | -
Adenosyl cobinamide phosphate guanyltransferase | GTP + H+ + Adenosyl cobinamide phosphate <-> PPi + Adenosylcobinamide-GDP | cytosol | 2.7.7.62 | - | -
rxn04413 | GDP + H+ + Adenosyl cobinamide phosphate -> GTP + Adenosyl cobinamide | cytosol | 2.7.1.156 | - | -
precorrin-6A reductase | NADPH + H+ + Cobalt-precorrin 6 <-> NADP + Cobalt-precorrin 6B | cytosol | 1.3.1.54 | - | -

Subsystem: Porphyrin and chlorophyll metabolism